Streptomyces sp. SM18

Carbohydrate-active enzymes of this genome, by CAZy family (locus or protein name [GenBank protein]).
Taxonomy ID: 1736046
Lineage: cellular organisms; Bacteria; Bacillati; Actinomycetota; Actinomycetes; Kitasatosporales; Streptomycetaceae; Streptomyces; unclassified Streptomyces
Glycoside Hydrolases (GH) in 110 proteins; GlycosylTransferases (GT) in 60 proteins; Polysaccharide Lyases (PL) in 5 proteins; Carbohydrate Esterases (CE) in 18 proteins; Auxiliary Activitys (AA) in 5 proteins; Carbohydrate-Binding Modules (CBM) in 53 proteins

GH1 (6): B9S64_00710 [AWL36804.1]; B9S64_11040 [AWL38590.1]; B9S64_26960 [AWL41315.1]; B9S64_21600 [AWL40393.1]; B9S64_23715 [AWL40768.1]; B9S64_27350 [AWL41384.1]
GH2 (3): B9S64_12625 [AWL38865.1]; B9S64_28740 [AWL41632.1]; B9S64_00975 [AWL42573.1]
GH3 (6): B9S64_01565 [AWL36952.1]; B9S64_10790 [AWL38550.1]; B9S64_29345 [AWL41736.1]; B9S64_23655 [AWL40759.1]; B9S64_32680 [AWL42310.1]; B9S64_22270 [AWL40514.1]
GH3+CBM6 (1): B9S64_29520 [AWL41766.1]
GH4 (2): B9S64_10085 [AWL38432.1]; B9S64_29630 [AWL41787.1]
GH5 (1): B9S64_28810 [AWL41642.1]
GH5+CBM2 (1): B9S64_11350 [AWL38642.1]
GH6 (1): B9S64_11215 [AWL38618.1]
GH10+CBM2 (1): B9S64_00485 [AWL42564.1]
GH11 (1): B9S64_11345 [AWL38641.1]
GH11+CBM2 (1): B9S64_00855 [AWL36828.1]
GH12+CBM2 (1): B9S64_00750 [AWL36809.1]
GH13 (5): B9S64_07900 [AWL38049.1]; B9S64_00860 [AWL36829.1]; B9S64_27365 (TreY) [AWL43020.1]; B9S64_23230 [AWL40681.1]; B9S64_23225 (TreS) [AWL40680.1]
GH13+CBM20 (1): B9S64_07805 [AWL38031.1]
GH13+CBM41+CBM41+CBM48+GH13 (1): B9S64_07800 [AWL38030.1]
GH15 (2): B9S64_05585 [AWL37640.1]; B9S64_05870 [AWL37686.1]
GH16 (2): B9S64_01640 [AWL36964.1]; B9S64_23155 [AWL42944.1]
GH16+CBM13 (1): B9S64_01245 [AWL36898.1]
GH18 (3): B9S64_03725 [AWL37305.1]; B9S64_33950 [AWL42534.1]; B9S64_28960 [AWL41665.1]
GH18+CBM5 (2): B9S64_03800 [AWL37320.1]; B9S64_29330 [AWL41733.1]
GH20 (2): B9S64_11825 [AWL38725.1]; B9S64_20660 [AWL40220.1]
GH23 (1): B9S64_17815 [AWL39733.1]
GH25 (3): B9S64_32685 [AWL42311.1]; B9S64_33790 [AWL42503.1]; B9S64_22495 [AWL40554.1]
GH30+CBM13 (1): B9S64_23680 [AWL40763.1]
GH31 (2): B9S64_29525 [AWL41767.1]; B9S64_26985 [AWL41319.1]
GH33 (2): B9S64_27555 [AWL41421.1]; B9S64_26575 [AWL41261.1]
GH35 (1): B9S64_06840 [AWL37856.1]
GH36 (1): B9S64_01235 [AWL42576.1]
GH42 (3): B9S64_00895 [AWL36836.1]; B9S64_06055 [AWL37719.1]; B9S64_29500 [AWL41762.1]
GH43+CBM91 (2): B9S64_06220 [AWL37748.1]; B9S64_26420 [AWL41235.1]
GH46 (3): B9S64_27990 [AWL41497.1]; B9S64_28000 [AWL41499.1]; B9S64_29860 [AWL41829.1]
GH55 (1): B9S64_21745 [AWL40419.1]
GH64 (1): B9S64_23810 [AWL40785.1]
GH65 (2): B9S64_15515 [AWL39362.1]; B9S64_04430 [AWL37431.1]
GH65+CBM32 (1): B9S64_21560 [AWL40386.1]
GH74+CBM2 (1): B9S64_01665 [AWL36969.1]
GH77 (1): B9S64_10045 (MalQ) [AWL38424.1]
GH87+CBM32 (1): B9S64_28805 [AWL41641.1]
GH92 (1): B9S64_00980 [AWL36850.1]
GH95 (1): B9S64_29495 [AWL41761.1]
GH101+CBM51 (1): B9S64_23815 [AWL40786.1]
GH109 (1): B9S64_01895 [AWL37011.1]
GH114 (2): B9S64_07650 [AWL38001.1]; B9S64_28585 [AWL41603.1]
GH115 (1): B9S64_01550 [AWL36949.1]
GH135 (1): B9S64_28590 [AWL41604.1]
GH171 (1): B9S64_05205 [AWL37571.1]
GH178 (1): B9S64_08595 [AWL38170.1]
GH184 (2): B9S64_02935 [AWL37183.1]; B9S64_21775 [AWL40425.1]
GHnc (6): B9S64_06735 [AWL37838.1]; B9S64_00705 [AWL36803.1]; B9S64_05740 [AWL37662.1]; B9S64_21965 [AWL40460.1]; B9S64_21345 [AWL40344.1]; B9S64_29805 [AWL41820.1]
GHnc+CBM50 (4): B9S64_12715 [AWL38880.1]; B9S64_15525 [AWL39364.1]; B9S64_12720 [AWL38881.1]; B9S64_31810 [AWL42164.1]
GT1 (6): B9S64_09060 [AWL38253.1]; B9S64_34025 (fragment) [AWL42548.1]; B9S64_26785 (fragment) [AWL43006.1]; B9S64_26840 [AWL41301.1]; B9S64_26835 [AWL43007.1]; B9S64_30380 [AWL41918.1]
GT2 (18): B9S64_15575 [AWL39373.1]; B9S64_09780 [AWL38376.1]; B9S64_11200 [AWL38616.1]; B9S64_12040 [AWL38761.1]; B9S64_12070 [AWL38766.1]; B9S64_09715 [AWL38364.1]; B9S64_12075 [AWL38767.1]; B9S64_12350 [AWL38813.1]; B9S64_12055 [AWL38764.1]; B9S64_03700 [AWL37300.1]; B9S64_01270 [AWL36902.1]; B9S64_16845 [AWL39591.1]; B9S64_26205 [AWL41198.1]; B9S64_20720 [AWL42911.1]; B9S64_27875 [AWL41476.1]; B9S64_33285 [AWL42414.1]; B9S64_27075 [AWL41336.1]; B9S64_20740 [AWL42912.1]
GT4 (13): B9S64_08605 [AWL38172.1]; B9S64_05590 [AWL37641.1]; B9S64_09770 [AWL38374.1]; B9S64_04140 [AWL37384.1]; B9S64_12045 [AWL38762.1]; B9S64_00670 [AWL36796.1]; B9S64_00645 [AWL36792.1]; B9S64_05475 [AWL37620.1]; B9S64_07450 [AWL37964.1]; B9S64_21950 [AWL40457.1]; B9S64_26175 [AWL41192.1]; B9S64_18125 (MshA) [AWL39785.1]; B9S64_26195 [AWL41196.1]
GT20 (1): B9S64_18530 [AWL39854.1]
GT28 (2): B9S64_07195 (MurG) [AWL37920.1]; B9S64_30150 [AWL41882.1]
GT35 (1): B9S64_23235 [AWL40682.1]
GT39 (1): B9S64_13060 [AWL38938.1]
GT51 (4): B9S64_11455 [AWL38661.1]; B9S64_14835 [AWL39245.1]; B9S64_16350 [AWL42823.1]; B9S64_21395 [AWL40353.1]
GT81 (1): B9S64_18535 [AWL42876.1]
GT119 (4): B9S64_07200 (FtsW) [AWL42691.1]; B9S64_09815 [AWL38383.1]; B9S64_16095 [AWL39465.1]; B9S64_22575 [AWL40570.1]
GT121 (1): B9S64_00655 [AWL36794.1]
GTnc (6): B9S64_08245 [AWL38110.1]; B9S64_12050 [AWL38763.1]; B9S64_04570 [AWL37457.1]; B9S64_12285 [AWL38801.1]; B9S64_21305 [AWL40336.1]; B9S64_30020 [AWL41861.1]
PL1 (2): B9S64_06205 [AWL37745.1]; B9S64_30365 [AWL41916.1]
PL3 (1): B9S64_06185 [AWL37741.1]
PL11 (1): B9S64_00985 [AWL36851.1]
PL31 (1): B9S64_06715 [AWL37835.1]
CE1 (1): B9S64_31050 [AWL42032.1]
CE4 (5): B9S64_15445 [AWL39350.1]; B9S64_22490 [AWL40553.1]; B9S64_31930 [AWL42187.1]; B9S64_30165 [AWL41885.1]; B9S64_26565 (PuuE) [AWL41259.1]
CE4+CBM2 (1): B9S64_00850 [AWL36827.1]
CE4+GT2 (2): B9S64_11895 [AWL38737.1]; B9S64_28950 [AWL41663.1]
CE7 (2): B9S64_33555 [AWL42459.1]; B9S64_27565 [AWL41423.1]
CE8 (1): B9S64_06200 [AWL37744.1]
CE9 (1): B9S64_18505 (NagA) [AWL39849.1]
CE12 (1): B9S64_06210 [AWL37746.1]
CE14 (3): B9S64_15430 [AWL39348.1]; B9S64_21710 (MshB) [AWL40413.1]; B9S64_21125 (McA) [AWL40305.1]
CE15+CBM2 (1): B9S64_07970 [AWL38063.1]
AA10 (3): B9S64_11180 [AWL38614.1]; B9S64_33945 [AWL42533.1]; B9S64_33670 [AWL42480.1]
AA10+CBM2 (1): B9S64_15465 [AWL39354.1]
AA10+CBM5 (1): B9S64_22625 [AWL40580.1]
CBM2+GH18 (1): B9S64_22775 [AWL40607.1]
CBM2+GH48 (1): B9S64_00350 [AWL42562.1]
CBM2+GH6 (1): B9S64_00355 [AWL36738.1]
CBM4+GH9+CBM2 (1): B9S64_18560 [AWL42877.1]
CBM5+GH19 (2): B9S64_15045 [AWL39283.1]; B9S64_15030 [AWL39280.1]
CBM6 (1): B9S64_29240 [AWL41716.1]
CBM12 (2): B9S64_14505 [AWL39190.1]; B9S64_14510 [AWL39191.1]
CBM13 (2): B9S64_26515 [AWL42999.1]; B9S64_20095 [AWL42902.1]
CBM13+GH18 (1): B9S64_01240 [AWL42577.1]
CBM16+GH18 (2): B9S64_24330 [AWL40875.1]; B9S64_21210 [AWL40321.1]
CBM25+CBM25+GH13 (1): B9S64_00925 [AWL36841.1]
CBM32+CBM32+CBM32+GH87 (1): B9S64_00885 [AWL36834.1]
CBM32+GH158+CBM32 (1): B9S64_00730 [AWL42569.1]
CBM32+GH55 (1): B9S64_00735 [AWL36806.1]
CBM35 (1): B9S64_18495 [AWL39847.1]
CBM40 (1): B9S64_27560 [AWL41422.1]
CBM48+GH13 (2): B9S64_27370 (GlgX) [AWL41387.1]; B9S64_27345 (TreZ) [AWL41383.1]
CBM50 (2): B9S64_08315 [AWL38124.1]; B9S64_30085 [AWL41873.1]
CBM50+GHnc (1): B9S64_26000 [AWL41162.1]
CBMnc+GH92 (1): B9S64_27005 [AWL41323.1]